# O-Antigen repeat unit biosynthesis - Tetragenococcus koreensis
KEGG pathway tkr00542
Organism: Tetragenococcus koreensis (Prokaryotes > Bacteria > Bacilli > Tetragenococcus)
Derived from the reference map by orthology, which does not show that the pathway is active here.
Class: Metabolism > Glycan biosynthesis and metabolism

O-antigen is a repetitive glycan polymer synthesized as the most variable part in the lipopolysaccharide (LPS) biosynthesis (map00541). Structural diversity of O-antigen repeat units results from genetic diversity as summarized here for completely sequenced Escherichia coli genomes, many of which are for pathogenic strains.

## Genes
- C7K43_00525: undecaprenyl-phosphate alpha-N-acetylglucosaminyl 1-phosphate transferase [K02851; EC 2.7.8.33, 2.7.8.35]
